Wybutosine-tRNA(Phe) biosynthesis in Peltaster fructicola

Class: tRNA modification. Proteins placed by automatic annotation (unreviewed entries).

Member: tRNA 4-demethylwyosine synthase (AdoMet-dependent) (EC 4.1.3.44). Genes: AMS68_004559 (A0A6H0XW98)
  N(1)-methylguanosine(37) in tRNA(Phe) + pyruvate + S-adenosyl-L-methionine = 4-demethylwyosine(37) in tRNA(Phe) + 5'-deoxyadenosine + L-methionine + CO2 + H2O [RHEA:36347]
Member: tRNA(Phe) (4-demethylwyosine(37)-C(7)) aminocarboxypropyltransferase (EC 2.5.1.114). Genes: AMS68_004897 (A0A6H0XY86)
  4-demethylwyosine(37) in tRNA(Phe) + S-adenosyl-L-methionine = 4-demethyl-7-[(3S)-3-amino-3-carboxypropyl]wyosine(37) in tRNA(Phe) + S-methyl-5'-thioadenosine + H(+) [RHEA:36355]
Member: tRNA(Phe) [7-(3-amino-3-carboxypropyl)wyosine(37)-O]-methyltransferase (EC 2.1.1.290); tRNA(Phe) {7-[3-amino-3-(methoxycarbonyl)propyl]wyosine(37)-N}-methoxycarbonyltransferase (EC 2.3.1.231). Genes: AMS68_004460 (A0A6H0XW16)
  7-[(3S)-3-amino-3-carboxypropyl]wyosine(37) in tRNA(Phe) + S-adenosyl-L-methionine = 7-[(3S)-(3-amino-3-methoxycarbonyl)propyl]wyosine(37) in tRNA(Phe) + S-adenosyl-L-homocysteine [RHEA:36903]
  7-[(3S)-(3-amino-3-methoxycarbonyl)propyl]wyosine(37) in tRNA(Phe) + S-adenosyl-L-methionine + CO2 = wybutosine(37) in tRNA(Phe) + S-adenosyl-L-homocysteine + 2 H(+) [RHEA:37119]
